Organism: Treponema primitia ZAS-2. Proteins placed by automatic annotation (unreviewed entries).

Other members. Genes: TREPR_3600 (F5YR21)

Pathway: L-cysteine biosynthesis (amino-acid biosynthesis) in Treponema primitia ZAS-2.
